CD28 co-stimulation

Organism: Caenorhabditis elegans
Source: Reactome R-CEL-389356; GO: T cell costimulation (GO:0031295)

Inferred computationally, by protein orthology, from the curated human pathway; names of forms and residue numbers follow that pathway's proteins.

Evidence (PubMed): 8609386, 7524075, 8649453, 23470321, 11910893, 16903911, 12165654, 11905831, 22732586, 11861596

Part of: Costimulation by the CD28 family
Child pathways:
- CD28 dependent Vav1 pathway
- CD28 dependent PI3K/Akt signaling

Genes (sub-pathways included) (12): W04B5.5, akt-1, akt-2, cdc-42, ced-10, let-363, max-2, mlst-8, nipi-3, pak-1, rict-1, sinh-1